β-alanine biosynthesis II

Organism: Cucumis sativus
Source: CucumberCyc enzyme list, placed on PMN pathways by enzyme name (computationally predicted pathway/genome database)

Steps:
1. coenzyme A + propanoate + ATP => propanoyl-CoA + diphosphate + AMP (EC 6.2.1.17; PROPIONATE--COA-LIGASE-RXN)
   enzyme: propanoate:CoA ligase (AMP-forming), encoded by Cucsa.198690
2. propanoyl-CoA + an oxidized electron-transfer flavoprotein + H+ => acryloyl-CoA + a reduced electron-transfer flavoprotein (EC 1.3.8.1; PROPCOASYN-RXN)
   no enzyme is linked to this step in the database
3. acryloyl-CoA + H2O <=> 3-hydroxypropanoyl-CoA (EC 4.2.1.116; RXN-6383)
   no enzyme is linked to this step in the database
4. 3-hydroxypropanoyl-CoA + H2O => H+ + 3-hydroxypropanoate + coenzyme A (EC 3.1.2.4; RXN-6384)
   no enzyme is linked to this step in the database
5. 3-hydroxypropanoate + NAD+ => 3-oxopropanoate + NADH + H+ (EC 1.1.1.59; 3-HYDROXYPROPIONATE-DEHYDROGENASE-RXN)
   no enzyme is linked to this step in the database
6. 3-oxopropanoate + L-alanine => β-alanine + pyruvate (EC 2.6.1.18; 2.6.1.18-RXN)
   no enzyme is linked to this step in the database

Genes (1): Cucsa.198690

Identifier: PWY-3941
Synonyms: β-alanine biosynthesis from proprionate
Pathway class: β Alanine Biosynthesis
Evidence in the reference record: curator inference

Summary (from the reference record of this pathway):
General information: The existence of a biosynthetic pathway from propionate leading to the formation of β-alanine has been shown to exist in bacteria and plants [PMID 13905315]. In several plants, the synthesis of β-alanine from propionate has been shown by radiotracer ([14C]-propionate) experiments [PMID 13905315]. The exact intermediate steps of the biosynthesis are uncertain and almost no enzyme information is available for this pathway at the time of this review.
